Organism: Vibrio galatheae. Proteins placed by automatic annotation (unreviewed entries).

Sub-pathway: sirohydrochlorin from precorrin-2
Step 1 of 1: precorrin-2 dehydrogenase (EC 1.3.1.76). Genes: TW81_13670 (A0A0F4NH73)
  precorrin-2 + NAD(+) = sirohydrochlorin + NADH + 2 H(+) [RHEA:15613]

Not placed at a step:
Other members. Genes: TW81_17670 (A0A0F4NF28), TW81_06800 (A0A0F4NLL8), TW81_05600 (A0A0F4NN18)

Pathway: siroheme biosynthesis (porphyrin-containing compound metabolism) in Vibrio galatheae.
